Amino acid metabolism > biosynthesis > glutamate family > glutamate-derived amino acids > ornithine > N2-acetylornithine:glutamate acetyltransferase
Carica papaya, MapMan bin assignment (PLAZA 5.0)

Identifier: 4.1.1.1.1.5
Parent bin: Amino acid metabolism > biosynthesis > glutamate family > glutamate-derived amino acids > ornithine

Genes assigned to this bin (1):
- Cpa.g.sc11.168
